# Lysine degradation - Pseudosulfitobacter sp. DSM 107133
KEGG pathway psdm00310
Organism: Pseudosulfitobacter sp. DSM 107133
Derived from the reference map by orthology, which does not show that the pathway is active here.
Only part of this genome's gene assignments is listed here.
Class: Metabolism > Amino acid metabolism

Reactions:
  Glutaryl-CoA => Crotonoyl-CoA. Glutaryl-CoA + Electron-transferring flavoprotein <=> Crotonoyl-CoA + Reduced electron-transferring flavoprotein + CO2 (R02488, EC 1.3.8.6). Catalysed by glutaryl-CoA dehydrogenase: acdA_2 (DSM107133_02736).
  [Dihydrolipoyllysine-residue succinyltransferase] S-glutaryldihydrolipoyllysine => Glutaryl-CoA. Glutaryl-CoA + Enzyme N6-(dihydrolipoyl)lysine <=> CoA + [Dihydrolipoyllysine-residue succinyltransferase] S-glutaryldihydrolipoyllysine (R02571, EC 2.3.1.61). Catalysed by 2-oxoglutarate dehydrogenase E2 component (dihydrolipoamide succinyltransferase): sucB (DSM107133_00751).
